Clusters of the STRING functional association network
Organism: Citrus sinensis

Mixed, incl. Cytochrome P450, B-class, and Brassinosteroid homeostasis: A0A067DHY3, A0A067F8Z4, A0A067FFN5, A0A067FGF4, A0A067FUD8
Cutin, suberine and wax biosynthesis: A0A067DTE1, A0A067E7P2, A0A067EG10, A0A067EPC3, A0A067EWX8, A0A067F0G9, A0A067FAS7, A0A067FAX3, A0A067FKZ8, A0A067FPX9, A0A067FUF8, A0A067G798, A0A067GC92, A0A067GNJ4, A0A067GR07, A0A067H2Q9, A0A067HEF2
Cutin, suberine and wax biosynthesis: A0A067DTE1, A0A067EG10, A0A067EPC3, A0A067FAS7, A0A067FAX3, A0A067FPX9, A0A067G798, A0A067GC92, A0A067GNJ4, A0A067GR07, A0A067HEF2
Aromatase activity, and Glucose-methanol-choline oxidoreductase: A0A067DTE1, A0A067FPX9, A0A067GC92, A0A067GNJ4, A0A067HEF2
Caleosin related protein, and Cutin, suberine and wax biosynthesis: A0A067EG10, A0A067EPC3, A0A067FAX3, A0A067G798, A0A067GR07
Mixed, incl. Oxidative RNA demethylation, and Positive regulation of organ growth: A0A067D6D1, A0A067EEJ4, A0A067FR99, A0A067GQA6, A0A067GTA2, A0A067H2F1, A0A067H9B1
Mixed, incl. 4,8,12-trimethyltrideca-1,3,7,11-tetraene synthase activity, and CXXC motif containing zinc binding protein, eukaryotic: A0A067DA22, A0A067DE96, A0A067DM14, A0A067DXI6, A0A067EQU2, A0A067EVU9, A0A067EWM3, A0A067F1B9, A0A067FPZ6, A0A067G166, A0A067G1U9, A0A067GX00
Mixed, incl. CXXC motif containing zinc binding protein, eukaryotic, and 4,8,12-trimethyltrideca-1,3,7,11-tetraene synthase activity: A0A067DA22, A0A067DE96, A0A067EQU2, A0A067EVU9, A0A067F1B9, A0A067G166, A0A067GX00
Mixed, incl. Serine/threonine-protein kinase BSK, and Formation of the cornified envelope: A0A067DDG4, A0A067DPC1, A0A067EDI2, A0A067EGR6, A0A067EHI9, A0A067EP14, A0A067EWM9, A0A067F0S3, A0A067F4G1, A0A067FET5, A0A067FLQ4, A0A067G964, A0A067GFJ9, A0A067GKK7, A0A067GMY9, A0A067GZM5, A0A067H2N5, A0A067HBY7
Serine/threonine-protein kinase BSK, and Cellular response to carbon dioxide: A0A067DPC1, A0A067F0S3, A0A067FLQ4, A0A067G964, A0A067GFJ9, A0A067GKK7, A0A067GMY9, A0A067GZM5, A0A067H2N5, A0A067HBY7
Serine/threonine-protein kinase BSK, and Cellular response to carbon dioxide: A0A067GFJ9, A0A067GKK7, A0A067GMY9, A0A067H2N5, A0A067HBY7
2OG-Fe(II) oxygenase superfamily: A0A067D0Q9, A0A067D2B4, A0A067D387, A0A067D503, A0A067D8J5, A0A067D8L8, A0A067D9L3, A0A067DCB9, A0A067DCI3, A0A067DGD1, A0A067DGG6, A0A067DH76, A0A067DJ19, A0A067DJE3, A0A067DKK7, A0A067DKM8, A0A067DMY1, A0A067DNC5, A0A067DRZ8, A0A067DSH3, A0A067DV24, A0A067DZ09, A0A067E494, A0A067E4F4, A0A067EAB1, A0A067EAN7, A0A067EAU2, A0A067EAX7, A0A067EFV4, A0A067ELR2, A0A067ELY1, A0A067EQB9, A0A067ET15, A0A067ET20, A0A067EWG2, A0A067F092, A0A067F363, A0A067F506, A0A067F6N1, A0A067F6N7, A0A067FD27, A0A067FDD7, A0A067FDG5, A0A067FGR6, A0A067FK89, A0A067FM31, A0A067FM54, A0A067FT96, A0A067FYC4, A0A067G3G6, A0A067G4Y4, A0A067GE61, A0A067GF95, A0A067GLF8, A0A067GRD0, A0A067GUV8, A0A067GV43, A0A067HE13, A0A067HF73
2OG-Fe(II) oxygenase superfamily: A0A067D0Q9, A0A067D2B4, A0A067D387, A0A067D503, A0A067D8J5, A0A067D9L3, A0A067DCB9, A0A067DCI3, A0A067DGD1, A0A067DGG6, A0A067DH76, A0A067DJ19, A0A067DJE3, A0A067DKK7, A0A067DMY1, A0A067DNC5, A0A067DRZ8, A0A067DSH3, A0A067DV24, A0A067DZ09, A0A067E494, A0A067E4F4, A0A067EAB1, A0A067EAU2, A0A067EAX7, A0A067EFV4, A0A067ELR2, A0A067ELY1, A0A067EQB9, A0A067ET15, A0A067EWG2, A0A067F092, A0A067F363, A0A067F506, A0A067F6N1, A0A067F6N7, A0A067FD27, A0A067FDD7, A0A067FDG5, A0A067FGR6, A0A067FK89, A0A067FM31, A0A067FM54, A0A067FT96, A0A067G3G6, A0A067G4Y4, A0A067GE61, A0A067GF95, A0A067GLF8, A0A067GRD0, A0A067GUV8, A0A067GV43, A0A067HE13, A0A067HF73
2OG-Fe(II) oxygenase superfamily: A0A067D0Q9, A0A067D2B4, A0A067D387, A0A067D503, A0A067D8J5, A0A067D9L3, A0A067DCB9, A0A067DGG6, A0A067DJ19, A0A067DKK7, A0A067DMY1, A0A067DNC5, A0A067DRZ8, A0A067DSH3, A0A067DV24, A0A067DZ09, A0A067E494, A0A067E4F4, A0A067EAB1, A0A067EAU2, A0A067EAX7, A0A067EFV4, A0A067ELR2, A0A067ELY1, A0A067EQB9, A0A067ET15, A0A067F363, A0A067F506, A0A067F6N1, A0A067FD27, A0A067FDD7, A0A067FDG5, A0A067FM31, A0A067FM54, A0A067G3G6, A0A067G4Y4, A0A067GF95, A0A067GLF8, A0A067GRD0, A0A067GUV8, A0A067GV43, A0A067HF73
2OG-Fe(II) oxygenase superfamily: A0A067D0Q9, A0A067D2B4, A0A067D387, A0A067D8J5, A0A067DCB9, A0A067DGG6, A0A067DJ19, A0A067DMY1, A0A067DNC5, A0A067DRZ8, A0A067DSH3, A0A067DZ09, A0A067E494, A0A067E4F4, A0A067EAU2, A0A067EAX7, A0A067EFV4, A0A067ELY1, A0A067EQB9, A0A067ET15, A0A067F363, A0A067F6N1, A0A067FD27, A0A067FDD7, A0A067FDG5, A0A067FM31, A0A067G3G6, A0A067G4Y4, A0A067GF95, A0A067GLF8, A0A067GRD0, A0A067GUV8, A0A067GV43, A0A067HF73
2OG-Fe(II) oxygenase superfamily: A0A067D0Q9, A0A067D387, A0A067D8J5, A0A067DCB9, A0A067DGG6, A0A067DJ19, A0A067DSH3, A0A067DZ09, A0A067E494, A0A067EAX7, A0A067EFV4, A0A067EQB9, A0A067ET15, A0A067F6N1, A0A067FD27, A0A067FDD7, A0A067FDG5, A0A067FM31, A0A067G3G6, A0A067GUV8
2OG-Fe(II) oxygenase superfamily: A0A067D387, A0A067DGG6, A0A067E494, A0A067EAX7, A0A067EFV4, A0A067EQB9, A0A067ET15, A0A067FDD7, A0A067FM31, A0A067G3G6, A0A067GUV8
Cell death in response to hydrogen peroxide, and Non-haem dioxygenase in morphine synthesis N-terminal: A0A067E494, A0A067EFV4, A0A067EQB9, A0A067ET15, A0A067FM31
Mixed, incl. Phenol-containing compound catabolic process, and C-19 gibberellin 2-beta-dioxygenase activity: A0A067D0Q9, A0A067D8J5, A0A067DCB9, A0A067DSH3, A0A067DZ09, A0A067F6N1, A0A067FDG5
Non-haem dioxygenase in morphine synthesis N-terminal: A0A067D2B4, A0A067DNC5, A0A067DRZ8, A0A067E4F4, A0A067EAU2, A0A067ELY1, A0A067F363, A0A067GF95, A0A067GLF8, A0A067GRD0, A0A067GV43, A0A067HF73
Mixed, incl. 1-aminocyclopropane-1-carboxylate oxidase activity, and Gibberellin 20-oxidase activity: A0A067DRZ8, A0A067E4F4, A0A067F363, A0A067GF95, A0A067GV43
Phenol-containing compound catabolic process, and 2OG-Fe(II) oxygenase superfamily: A0A067D9L3, A0A067DKK7, A0A067DV24, A0A067EAB1, A0A067F506
2OG-Fe(II) oxygenase superfamily: A0A067DCI3, A0A067DGD1, A0A067DH76, A0A067DJE3, A0A067EWG2, A0A067F092, A0A067F6N7, A0A067FGR6, A0A067FK89, A0A067HE13
Mixed, incl. S-glycoside biosynthetic process, and Cell death in response to hydrogen peroxide: A0A067EWG2, A0A067F092, A0A067F6N7, A0A067FGR6, A0A067HE13
Heat shock protein 70 family, and DnaJ domain, conserved site: A0A067D4F6, A0A067DCX3, A0A067DHB1, A0A067DI64, A0A067DN94, A0A067E2C6, A0A067E510, A0A067E629, A0A067E7Q5, A0A067EBZ0, A0A067ECI2, A0A067EJK1, A0A067EJK7, A0A067EN97, A0A067ENJ1, A0A067EVW7, A0A067EZK4, A0A067F5J3, A0A067F626, A0A067FBF5, A0A067FF06, A0A067FH68, A0A067FH71, A0A067FJU2, A0A067FNC7, A0A067FNE4, A0A067FW29, A0A067FW96, A0A067FWQ7, A0A067FWS6, A0A067FZN7, A0A067FZV6, A0A067G020, A0A067G081, A0A067GGS2, A0A067GJE1, A0A067GN13, A0A067GXR5, A0A067H2G1, A0A067H816, A0A067HB33, A0A067HCR2
Mixed, incl. Mannan endo-1,4-beta-mannosidase-like, and S-glycoside biosynthetic process: A0A067D7E4, A0A067DKE9, A0A067E3J3, A0A067E8W9, A0A067E9M1, A0A067EFE6, A0A067EST4, A0A067EST9, A0A067EY93, A0A067F112, A0A067F428, A0A067F4W6, A0A067F5R8, A0A067F9W6, A0A067FTD9, A0A067FUH2, A0A067GIQ3, A0A067GJK4, A0A067GPB8, A0A067GYC5, A0A067H3E5, A0A067H419
Mixed, incl. Mannan endo-1,4-beta-mannosidase-like, and S-glycoside biosynthetic process: A0A067D7E4, A0A067E3J3, A0A067E9M1, A0A067EFE6, A0A067EST4, A0A067EST9, A0A067F112, A0A067F428, A0A067F4W6, A0A067F9W6, A0A067FUH2, A0A067GIQ3, A0A067GJK4, A0A067GPB8, A0A067GYC5, A0A067H3E5, A0A067H419
Mixed, incl. S-glycoside biosynthetic process, and Mannan endo-1,4-beta-mannosidase-like: A0A067D7E4, A0A067E9M1, A0A067EST4, A0A067EST9, A0A067F112, A0A067F428, A0A067F4W6, A0A067GIQ3, A0A067GJK4, A0A067GPB8, A0A067GYC5, A0A067H419
Mixed, incl. Mannan endo-1,4-beta-mannosidase-like, and S-glycoside biosynthetic process: A0A067D7E4, A0A067EST9, A0A067F112, A0A067F4W6, A0A067GYC5, A0A067H419
S-glycoside biosynthetic process, and Gibberellin regulated protein: A0A067E9M1, A0A067EST4, A0A067F428, A0A067GIQ3, A0A067GJK4, A0A067GPB8
Heat shock protein 70 family, and DnaJ domain, conserved site: A0A067D4F6, A0A067DCX3, A0A067DN94, A0A067E2C6, A0A067E510, A0A067E629, A0A067E7Q5, A0A067EBZ0, A0A067ECI2, A0A067EJK1, A0A067EJK7, A0A067EN97, A0A067EVW7, A0A067EZK4, A0A067F5J3, A0A067F626, A0A067FBF5, A0A067FF06, A0A067FH68, A0A067FH71, A0A067FJU2, A0A067FNC7, A0A067FNE4, A0A067FW29, A0A067FWQ7, A0A067FWS6, A0A067FZN7, A0A067FZV6, A0A067G020, A0A067GJE1, A0A067GN13, A0A067GXR5, A0A067H2G1, A0A067H816, A0A067HB33
Heat shock protein 70 family, and DnaJ domain, conserved site: A0A067D4F6, A0A067DCX3, A0A067DN94, A0A067E2C6, A0A067E510, A0A067E629, A0A067E7Q5, A0A067EBZ0, A0A067ECI2, A0A067EJK7, A0A067EN97, A0A067EVW7, A0A067EZK4, A0A067F5J3, A0A067F626, A0A067FBF5, A0A067FF06, A0A067FH68, A0A067FH71, A0A067FJU2, A0A067FNE4, A0A067FW29, A0A067FWQ7, A0A067FWS6, A0A067FZN7, A0A067FZV6, A0A067GJE1, A0A067GN13, A0A067H2G1, A0A067H816
Diterpenoid biosynthesis, and Cytokinin dehydrogenase activity: A0A067D0M6, A0A067DE30, A0A067DKZ2, A0A067DP32, A0A067DP60, A0A067DT54, A0A067E1K2, A0A067E315, A0A067E658, A0A067E6A1, A0A067ECV1, A0A067ECX8, A0A067ENV3, A0A067EPU5, A0A067ET11, A0A067EZG0, A0A067F276, A0A067F2H4, A0A067F425, A0A067F681, A0A067FXB7, A0A067G1K3, A0A067G1Z2, A0A067GBK1, A0A067GES8, A0A067GIQ9, A0A067GJQ7, A0A067GYJ3, A0A067H232, A0A067H6T5, A0A067HAM2, A0A067HBY3, A0A067HG46
Diterpenoid biosynthesis: A0A067DE30, A0A067DKZ2, A0A067DP60, A0A067DT54, A0A067E1K2, A0A067E315, A0A067E658, A0A067ECV1, A0A067ECX8, A0A067EPU5, A0A067ET11, A0A067F276, A0A067F2H4, A0A067F425, A0A067FXB7, A0A067GES8, A0A067GIQ9, A0A067GJQ7, A0A067GYJ3, A0A067H232, A0A067H6T5, A0A067HAM2, A0A067HBY3, A0A067HG46
Heat shock protein 70 family, and Heat shock protein DnaJ, cysteine-rich domain: A0A067D4F6, A0A067DN94, A0A067E510, A0A067E629, A0A067E7Q5, A0A067EBZ0, A0A067ECI2, A0A067EJK7, A0A067EN97, A0A067EVW7, A0A067EZK4, A0A067F5J3, A0A067F626, A0A067FBF5, A0A067FH68, A0A067FH71, A0A067FJU2, A0A067FNE4, A0A067FW29, A0A067FWQ7, A0A067FWS6, A0A067FZN7, A0A067GJE1, A0A067GN13, A0A067H816
Diterpenoid biosynthesis, and Cytokinin dehydrogenase activity: A0A067DE30, A0A067E315, A0A067ECV1, A0A067EPU5, A0A067ET11, A0A067F425, A0A067FXB7, A0A067GES8, A0A067GIQ9, A0A067GJQ7, A0A067GYJ3, A0A067H6T5, A0A067HAM2, A0A067HG46
C-19 gibberellin 2-beta-dioxygenase activity, and Gibberellin 3-beta-dioxygenase activity: A0A067ECV1, A0A067ET11, A0A067F425, A0A067FXB7, A0A067GES8, A0A067GIQ9, A0A067H6T5, A0A067HG46
Mixed, incl. Hsp70 protein, and Chaperone DnaJ: A0A067D4F6, A0A067E510, A0A067E7Q5, A0A067ECI2, A0A067EJK7, A0A067EVW7, A0A067EZK4, A0A067F626, A0A067FNE4, A0A067FWQ7, A0A067FWS6, A0A067GJE1, A0A067H816
Hsp70 protein, and DnaJ central domain: A0A067ECI2, A0A067EJK7, A0A067EVW7, A0A067GJE1, A0A067H816
Ent-kaurenoate oxidase activity, and Gibberellin 20-oxidase activity: A0A067DKZ2, A0A067DP60, A0A067DT54, A0A067F276, A0A067F2H4, A0A067H232, A0A067HBY3
